49283.16 (emmamglass/ProbioticsAndWomensHealth): Chlorocyclohexane and chlorobenzene degradation
Organism: Paenibacillus thiaminolyticus
12 reactions and 9 genes.
The model file names no subsystems; reactions are grouped by the subsystem or pathway that their identifiers have in BiGG, VMH, KEGG or MetaCyc, so a group may be only a fragment of its pathway.
Gene identifiers with a prefix, such as niw:Nisw_06795, appear to be sequence matches in KEGG and can belong to other species.

- trans-4-Carboxymethylenebut-2-en-4-olide + H2O ⇌ Maleylacetate + H+ in the cytosol. 4-carboxymethylenebut-2-en-4-olide lactonohydrolase (EC 3.1.1.45), encoded by niw:Nisw_06795 or llu:AKJ09_01258 or agv:OJF2_09850.
- 4-Carboxymethylenebut-2-en-4-olide + H2O ⇌ H+ + Maleylacetate in the cytosol. 4-Carboxymethylenebut-2-en-4-olide lactonohydrolase (EC 3.1.1.45), encoded by niw:Nisw_06795 or llu:AKJ09_01258 or agv:OJF2_09850.
- 2,5-Dichloro-carboxymethylenebut-2-en-4-olide + H2O → 2,5-Dichloro-4-oxohex-2-enedioate + H+ in the cytosol. 4-carboxymethylenebut-2-en-4-olide lactonohydrolase (EC 3.1.1.45), encoded by niw:Nisw_06795 or llu:AKJ09_01258 or agv:OJF2_09850.
- 2,3,5-Trichlorodienelactone + H2O → 2,3,5-Trichloromaleylacetate + H+ in the cytosol. 2,3,5-trichlorodienelactone lactonohydrolase (EC 3.1.1.45), encoded by niw:Nisw_06795 or llu:AKJ09_01258 or agv:OJF2_09850.
- Chloroacetic acid + H2O ⇌ Cl- + Glycolate + H+ in the cytosol. Chloroacetic acid halidohydrolase (EC 3.8.1.2, 3.8.1.3), encoded by tbs:A3L01_06505 or pib:BBD41_13345.
- 3-Chloro-cis,cis-muconate + H+ ⇌ Protoanemonin + CO2 + Cl- in the cytosol. rxn03691 (EC 5.5.1.1), encoded by meso:BSQ44_15050.
- 2,4,5-Trichloro-2,5-cyclohexadiene-1-ol + H2O ⇌ 2,5-Dichloro-2,5-cyclohexadiene-1,4-diol + H+ + Cl- in the cytosol. LINB2-RXN (EC 3.8.1.5), encoded by dia:Dtpsy_1592.
- 1,3,4,6-Tetrachloro-1,4-cyclohexadiene + H2O ⇌ H+ + Cl- + 2,4,5-Trichloro-2,5-cyclohexadiene-1-ol in the cytosol. 1,3,4,6-Tetrachloro-1,4-cyclohexadiene chlorohydrolase (EC 3.8.1.5), encoded by dia:Dtpsy_1592.
- beta-BHC + H2O ⇌ beta-2,3,4,5,6-Pentachlorocyclohexanol + H+ + Cl- in the cytosol. beta-hexachlorocyclohexane halidohydrolase (EC 3.8.1.5), encoded by dia:Dtpsy_1592.
- H2O + beta-2,3,4,5,6-Pentachlorocyclohexanol ⇌ beta-2,3,5,6-Tetrachloro-1,4-cyclohexanediol + H+ + Cl- in the cytosol. beta-2,3,4,5,6-Pentachlorocyclohexanol halidohydrolase (EC 3.8.1.5), encoded by dia:Dtpsy_1592.
- Protoanemonin + H2O ⇌ cis-Acetylacrylate + H+ in the cytosol. Protoanemonin lactonohydrolase (EC 3.1.1.45), encoded by niw:Nisw_06795 or llu:AKJ09_01258 or agv:OJF2_09850.
- 4-Chlorocatechol + O2 → 5-Chloro-2-hydroxymuconic semialdehyde + H+ in the cytosol. rxn03706 (EC 1.13.11.2), encoded by bmet:BMMGA3_14555 or nmk:CHR53_09980.

Genes: niw:Nisw_06795, llu:AKJ09_01258, agv:OJF2_09850, tbs:A3L01_06505, pib:BBD41_13345, bmet:BMMGA3_14555, nmk:CHR53_09980, meso:BSQ44_15050, dia:Dtpsy_1592